MapMan bin: Cell cycle organisation > cytokinesis > cell-plate formation > phragmoplastin (DRP1)
Species: Oryza brachyantha
Database: MapMan bin assignment (PLAZA 5.0)
Identifier: 13.4.2.6
Parent bin: Cell cycle organisation > cytokinesis > cell-plate formation

Genes assigned to this bin (4):
- LOC102712660 (dynamin-related protein 1E-like)
- LOC102714186 (dynamin-related protein 5A)
- LOC102714549 (dynamin-related protein 1C)
- OB10G26150
